Ureaplasma parvum hebnu uu3
===========================

Carbohydrate-active enzymes of this genome, by CAZy family (locus or protein name [GenBank protein]).
Taxonomy ID: 134821
Lineage: cellular organisms; Bacteria; Bacillati; Mycoplasmatota; Mycoplasmoidales; Mycoplasmoidaceae; Ureaplasma
GlycosylTransferases (GT) in 1 proteins

GT2
  CEG42_03035 [ASD30157.1]